Organism: Pantoea wallisii. Proteins placed by automatic annotation (unreviewed entries).

Sub-pathway: L-seryl-tRNA(Sec) from L-serine and tRNA(Sec)
Step 1 of 1: serine--tRNA ligase (EC 6.1.1.11). Genes: serS (HA48_02040, A0A1X1DE43)
  tRNA(Sec) + L-serine + ATP = L-seryl-tRNA(Sec) + AMP + diphosphate + H(+) [RHEA:42580]
  tRNA(Ser) + L-serine + ATP = L-seryl-tRNA(Ser) + AMP + diphosphate + H(+) [RHEA:12292]

Sub-pathway: selenocysteinyl-tRNA(Sec) from L-seryl-tRNA(Sec) (bacterial route)
Step 1 of 1: L-seryl-tRNA(Sec) selenium transferase (EC 2.9.1.1). Genes: selA (HA48_02195, A0A1X1DDK6)
  L-seryl-tRNA(Sec) + selenophosphate + H(+) = L-selenocysteinyl-tRNA(Sec) + phosphate [RHEA:22728]

Pathway: selenocysteinyl-tRNA(Sec) biosynthesis (aminoacyl-trna biosynthesis) in Pantoea wallisii.
